Pantothenate/CoA biosynthesis in Paraprevotella xylaniphila YIT 11841

Genome GCF_900683745.1 (Bacteroidota); 7 of 13 orthologous groups present.

- PanB, Ketopantoate hydroxymethyltransferase (COG0413; EC 2.1.2.11): E0E47_RS02000 (WP_130892729.1, 273 aa)
- PanE, Ketopantoate reductase (COG1893; EC 1.1.1.169): E0E47_RS03835 (WP_130892933.1, 316 aa)
- PanD, Aspartate 1-decarboxylase (COG0853; EC 4.1.1.11): E0E47_RS06115 (WP_130893221.1, 117 aa)
- PanC, Pantothenate synthetase (pantoate--beta-alanine ligase, AMP-forming) (COG0414; EC 6.3.2.1): E0E47_RS06120 (WP_008624413.1, 283 aa)
- CoaBC, Phosphopantothenoylcysteine synthetase (COG0452; EC 4.1.1.36;EC 6.3.2.5): E0E47_RS01865 (WP_130892716.1, 399 aa)
- CoaD, Phosphopantetheine adenylyltransferase (COG0669; EC 2.7.7.3): E0E47_RS12865 (WP_008617490.1, 152 aa)
- CoaE, Dephospho-CoA kinase (COG0237; EC 2.7.1.24): E0E47_RS07645 (WP_008625588.1, 199 aa)
Not found in this genome: GadA (COG0076), aPPS (COG1701), CoaA (COG1072), PanK (COG5146), PoK (COG1829), CAB4 (COG1019)
